L-histidine biosynthesis in Rhodococcus erythropolis PR4

Class: Amino-acid biosynthesis. Proteins placed by automatic annotation (unreviewed entries).

Sub-pathway: L-histidine from 5-phospho-alpha-D-ribose 1-diphosphate
Step 5 of 9: imidazole glycerol-phosphate synthase (EC 4.3.2.10); glutaminase (EC 3.5.1.2). Genes: hisH (RER_34470, C1A0M0)
  5-[(5-phospho-1-deoxy-D-ribulos-1-ylimino)methylamino]-1-(5-phospho-beta-D-ribosyl)imidazole-4-carboxamide + L-glutamine = D-erythro-1-(imidazol-4-yl)glycerol 3-phosphate + 5-amino-1-(5-phospho-beta-D-ribosyl)imidazole-4-carboxamide + L-glutamate + H(+) [RHEA:24793]
  L-glutamine + H2O = L-glutamate + NH4(+) [RHEA:15889]
Step 7 of 9: histidinol-phosphate transaminase (EC 2.6.1.9). Genes: hisC (RER_34510, C1A0M4)
  L-histidinol phosphate + 2-oxoglutarate = 3-(imidazol-4-yl)-2-oxopropyl phosphate + L-glutamate [RHEA:23744]
Step 8 of 9: histidinol-phosphatase (EC 3.1.3.15). Genes: hisN (RER_23050, C0ZXC8)
  L-histidinol phosphate + H2O = L-histidinol + phosphate [RHEA:14465]
Step 9 of 9: histidinol dehydrogenase (EC 1.1.1.23). Genes: hisD (RER_34520, C1A0M5)
  L-histidinol + 2 NAD(+) + H2O = L-histidine + 2 NADH + 3 H(+) [RHEA:20641]
